MapMan bin: Protein biosynthesis > ribosome biogenesis > large ribosomal subunit (LSU) > LSU proteome > component eL40
Species: Physcomitrium patens
Database: MapMan bin assignment (MapMan store resource 542)
Identifier: 17.1.2.1.42
Parent bin: Protein biosynthesis > ribosome biogenesis > large ribosomal subunit (LSU) > LSU proteome

Genes assigned to this bin (5):
pp3c10_25270v3.1, pp3c20_23170v3.1, pp3c24_430v3.1, pp3c3_25480v3.1, pp3c4_11930v3.1
